# OGLUM08G21000 targets

Organism: Oryza glumaepatula
Source: PlantRegMap
Method: promoter scan with the factor's binding motif, no further support

Genes with the motif in their promoter (393):
OGLUM11G06640, OGLUM04G19140, OGLUM03G03460, OGLUM02G14500, OGLUM07G06260, OGLUM03G33520, OGLUM06G04010, OGLUM01G43450, OGLUM01G22820, OGLUM09G11470, OGLUM05G28270, OGLUM07G24870, OGLUM05G07850, OGLUM05G06760, OGLUM02G12010, OGLUM02G03600, OGLUM05G28490, OGLUM12G19230, OGLUM04G19460, OGLUM05G25160, OGLUM08G19490, EPlOGLuG00000003344, OGLUM09G14410, OGLUM09G17790, OGLUM04G09170,
OGLUM08G25480, OGLUM01G07200, OGLUM11G12000, OGLUM11G02370, OGLUM06G13740, OGLUM01G04700, OGLUM07G25600, OGLUM06G22290, OGLUM01G31730, OGLUM09G11300, OGLUM06G12960, OGLUM02G19110, OGLUM01G21840, OGLUM09G16610, OGLUM07G25140, OGLUM11G09670, OGLUM09G02740, OGLUM05G26500, OGLUM01G13490, OGLUM01G34510, OGLUM05G16090, OGLUM07G20640, OGLUM04G01100, OGLUM08G20850, OGLUM09G05410,
OGLUM08G11660, OGLUM03G21820, OGLUM02G05430, OGLUM03G29890, OGLUM10G11120, OGLUM05G12700, OGLUM04G23860, OGLUM12G04330, OGLUM03G40420, OGLUM08G07150, OGLUM04G05150, OGLUM06G14530, OGLUM06G15110, OGLUM05G06990, OGLUM02G27120, EPlOGLuG00000003268, OGLUM07G02070, OGLUM11G16770, OGLUM09G15710, OGLUM05G06230, OGLUM11G15830, OGLUM03G09260, OGLUM05G06090, OGLUM11G18300, OGLUM01G44370,
OGLUM07G08560, OGLUM09G03190, OGLUM06G29510, OGLUM05G02230, OGLUM11G06950, OGLUM07G05330, OGLUM08G19120, OGLUM03G33260, OGLUM10G00400, EPlOGLuG00000001083, OGLUM07G04120, OGLUM12G03420, OGLUM01G23680, OGLUM03G10070, OGLUM10G11640, OGLUM07G22510, OGLUM08G09770, OGLUM08G14690, OGLUM06G20180, OGLUM06G23800, OGLUM06G06740, OGLUM11G10010, OGLUM08G15910, OGLUM11G10820, OGLUM06G17120,
OGLUM11G14970, OGLUM01G22830, OGLUM11G02020, OGLUM03G27530, OGLUM11G00270, OGLUM03G07970, OGLUM08G19740, OGLUM07G15770, OGLUM05G09790, OGLUM03G03500, OGLUM07G07480, OGLUM11G00620, OGLUM07G14300, OGLUM09G04400, OGLUM10G02920, OGLUM12G06110, OGLUM07G01620, OGLUM05G10170, EPlOGLuG00000000141, OGLUM07G27270, OGLUM08G09280, OGLUM04G02180, OGLUM01G24190, OGLUM04G00210, OGLUM02G30620,
OGLUM03G06810, OGLUM12G14360, OGLUM06G10380, OGLUM02G19340, OGLUM04G15400, OGLUM01G38420, OGLUM04G10660, OGLUM12G16870, OGLUM06G11020, OGLUM01G11200, OGLUM03G13660, OGLUM07G05320, OGLUM06G03700, OGLUM04G12050, OGLUM01G11050, OGLUM03G22080, OGLUM08G01740, OGLUM03G10470, OGLUM05G14020, OGLUM05G14340, OGLUM04G06080, OGLUM08G17320, OGLUM08G25000, OGLUM05G14160, OGLUM04G20250,
OGLUM10G19860, OGLUM05G23040, EPlOGLuG00000002939, OGLUM02G08170, OGLUM01G44170, EPlOGLuG00000000458, OGLUM05G21270, OGLUM08G12060, OGLUM11G04450, OGLUM04G04140, OGLUM03G07790, OGLUM04G20870, OGLUM02G18220, OGLUM03G01510, OGLUM05G17490, OGLUM10G03320, OGLUM01G03370, OGLUM03G08400, OGLUM08G13630, OGLUM09G07530, OGLUM07G03890, OGLUM05G16910, OGLUM09G05960, OGLUM01G11230, OGLUM06G25510,
OGLUM04G17180, OGLUM05G07820, OGLUM01G23740, OGLUM01G30410, OGLUM01G07220, OGLUM12G08860, OGLUM02G17350, OGLUM02G23340, OGLUM01G30130, OGLUM11G03650, OGLUM02G32560, OGLUM02G38810, OGLUM07G17850, OGLUM02G04680, OGLUM04G25440, OGLUM02G00070, OGLUM10G06210, OGLUM04G25250, OGLUM03G19730, OGLUM07G03900, OGLUM01G10940, EPlOGLuG00000001082, OGLUM07G08150, OGLUM03G33480, OGLUM01G38660,
OGLUM06G01150, OGLUM10G13750, OGLUM01G15820, OGLUM05G14980, OGLUM05G12560, OGLUM08G12730, OGLUM09G13650, OGLUM10G14890, OGLUM06G15370, OGLUM06G00920, OGLUM05G12600, OGLUM01G16400, OGLUM02G21450, OGLUM07G18320, OGLUM05G21800, OGLUM06G11030, OGLUM01G11190, OGLUM12G18170, OGLUM09G02180, OGLUM01G30480, OGLUM03G29900, OGLUM12G04700, OGLUM11G16640, OGLUM01G16780, OGLUM02G21670,
OGLUM04G23270, OGLUM02G19990, OGLUM07G15190, OGLUM09G16850, OGLUM12G16770, OGLUM10G19360, OGLUM05G14120, OGLUM03G16720, OGLUM08G11000, OGLUM01G36290, OGLUM11G12790, OGLUM02G32420, OGLUM04G26510, OGLUM02G31940, OGLUM03G20530, OGLUM12G02140, OGLUM03G06100, OGLUM03G40920, OGLUM05G19870, OGLUM05G26560, OGLUM02G23590, OGLUM03G15980, OGLUM05G17770, OGLUM05G02990, OGLUM09G20000,
OGLUM06G06520, OGLUM04G13560, OGLUM09G13270, OGLUM06G19790, OGLUM07G16240, OGLUM02G37740, OGLUM11G17100, OGLUM04G05810, OGLUM03G09600, OGLUM08G08090, OGLUM09G14120, OGLUM01G39250, OGLUM04G13150, OGLUM10G02250, OGLUM03G01130, OGLUM06G00110, OGLUM05G00950, OGLUM07G19850, OGLUM07G17460, OGLUM08G07670, OGLUM04G22250, OGLUM12G18750, OGLUM05G11520, OGLUM12G02680, OGLUM07G07940,
OGLUM01G14400, OGLUM03G26330, OGLUM06G10860, OGLUM04G12570, OGLUM10G02910, OGLUM07G19130, OGLUM01G34690, OGLUM09G21260, OGLUM12G19700, OGLUM10G17600, OGLUM09G17080, OGLUM05G02980, OGLUM05G18600, OGLUM02G34820, OGLUM11G07350, OGLUM07G12730, OGLUM07G06710, OGLUM01G47640, OGLUM03G01640, OGLUM04G17920, OGLUM04G16560, OGLUM11G20650, OGLUM11G18740, OGLUM02G36430, OGLUM11G10190,
OGLUM12G11440, OGLUM01G23750, OGLUM11G00260, OGLUM08G07810, OGLUM03G09180, OGLUM12G03480, OGLUM02G14000, OGLUM04G09090, OGLUM04G14230, OGLUM07G22730, OGLUM11G15700, OGLUM05G23510, OGLUM06G28260, OGLUM04G30300, OGLUM04G19710, OGLUM04G30260, OGLUM03G23450, OGLUM07G20810, EPlOGLuG00000002657, OGLUM08G10120, OGLUM04G04910, OGLUM08G10490, OGLUM06G14440, OGLUM01G34400, OGLUM03G29680,
OGLUM05G04150, OGLUM06G17230, OGLUM02G28500, OGLUM04G27310, OGLUM02G17070, OGLUM06G22860, OGLUM11G02030, OGLUM02G05850, OGLUM10G10890, OGLUM05G17270, OGLUM10G04400, OGLUM02G28420, OGLUM06G28960, OGLUM12G05250, OGLUM06G06790, OGLUM12G02660, OGLUM05G12280, OGLUM05G01840, OGLUM12G06060, OGLUM07G08550, OGLUM05G04160, OGLUM07G20600, OGLUM02G22090, OGLUM02G36070, OGLUM02G30640,
OGLUM07G26810, OGLUM06G12810, OGLUM05G20890, OGLUM04G06010, OGLUM06G21720, OGLUM11G00610, OGLUM04G19200, OGLUM08G03520, OGLUM05G00990, OGLUM09G11610, OGLUM01G22600, OGLUM10G08290, OGLUM08G24850, OGLUM03G07900, OGLUM02G26400, OGLUM01G46500, OGLUM04G22410, OGLUM08G04230, OGLUM04G23170, OGLUM07G02460, OGLUM01G31140, OGLUM03G09270, OGLUM06G04260, OGLUM03G14360, OGLUM09G03460,
OGLUM01G19100, OGLUM02G14460, OGLUM01G28670, OGLUM04G24570, OGLUM01G46460, OGLUM09G00740, OGLUM02G02940, OGLUM02G00460, OGLUM01G38410, OGLUM03G04480, OGLUM01G38030, OGLUM01G44490, OGLUM05G27960, OGLUM08G07820, OGLUM11G07270, OGLUM02G13990, OGLUM08G16710, OGLUM06G07710
